Terpenoid backbone biosynthesis - Streptomyces platensis
KEGG pathway spla00900
Organism: Streptomyces platensis (Prokaryotes > Bacteria > Actinomycetota > Streptomyces)
The steps and any description are KEGG's general ones. This genome's genes are matched to them by orthology.
Only part of this genome's gene assignments is listed here.
Class: Metabolism > Metabolism of terpenoids and polyketides

C5 isoprenoid biosynthesis, non-mevalonate pathway (module M00096, complete in this genome):
1) D-Glyceraldehyde 3-phosphate + Pyruvate <=> 1-Deoxy-D-xylulose 5-phosphate. Pyruvate + D-Glyceraldehyde 3-phosphate <=> 1-Deoxy-D-xylulose 5-phosphate + CO2 (R05636, EC 2.2.1.7). Catalysed by 1-deoxy-D-xylulose-5-phosphate synthase: dxs (CP981_29605).
2) 1-Deoxy-D-xylulose 5-phosphate => 2-C-Methyl-D-erythritol 4-phosphate. 2-C-Methyl-D-erythritol 4-phosphate + NADP+ <=> 1-Deoxy-D-xylulose 5-phosphate + NADPH + H+ (R05688, EC 1.1.1.267). Catalysed by 1-deoxy-D-xylulose-5-phosphate reductoisomerase: CP981_28130.
3) 2-C-Methyl-D-erythritol 4-phosphate => 4-(Cytidine 5'-diphospho)-2-C-methyl-D-erythritol. 2-C-Methyl-D-erythritol 4-phosphate + CTP <=> 4-(Cytidine 5'-diphospho)-2-C-methyl-D-erythritol + Diphosphate (R05633, EC 2.7.7.60). Catalysed by 2-C-methyl-D-erythritol 4-phosphate cytidylyltransferase: CP981_22910.
4) 4-(Cytidine 5'-diphospho)-2-C-methyl-D-erythritol => 2-Phospho-4-(cytidine 5'-diphospho)-2-C-methyl-D-erythritol. 4-(Cytidine 5'-diphospho)-2-C-methyl-D-erythritol + ATP <=> 2-Phospho-4-(cytidine 5'-diphospho)-2-C-methyl-D-erythritol + ADP (R05634, EC 2.7.1.148). Catalysed by 4-diphosphocytidyl-2-C-methyl-D-erythritol kinase: CP981_16040.
5) 2-Phospho-4-(cytidine 5'-diphospho)-2-C-methyl-D-erythritol => 2-C-Methyl-D-erythritol 2,4-cyclodiphosphate. 2-Phospho-4-(cytidine 5'-diphospho)-2-C-methyl-D-erythritol <=> 2-C-Methyl-D-erythritol 2,4-cyclodiphosphate + CMP (R05637, EC 4.6.1.12). Catalysed by 2-C-methyl-D-erythritol 2,4-cyclodiphosphate synthase: CP981_22915.
6) 2-C-Methyl-D-erythritol 2,4-cyclodiphosphate => 1-Hydroxy-2-methyl-2-butenyl 4-diphosphate. 2-C-Methyl-D-erythritol 2,4-cyclodiphosphate + 2 Reduced ferredoxin <=> 1-Hydroxy-2-methyl-2-butenyl 4-diphosphate + H2O + 2 Oxidized ferredoxin (R08689, EC 1.17.7.1). Catalysed by (E)-4-hydroxy-3-methylbut-2-enyl-diphosphate synthase: CP981_28140. Alternatively: 1-Hydroxy-2-methyl-2-butenyl 4-diphosphate + H2O + Oxidized flavodoxin <=> 2-C-Methyl-D-erythritol 2,4-cyclodiphosphate + Reduced flavodoxin (R10859, EC 1.17.7.3). Catalysed by (E)-4-hydroxy-3-methylbut-2-enyl-diphosphate synthase: CP981_28140.
7) 1-Hydroxy-2-methyl-2-butenyl 4-diphosphate => Isopentenyl diphosphate. 1-Hydroxy-2-methyl-2-butenyl 4-diphosphate + 2 Reduced ferredoxin + 2 H+ <=> Isopentenyl diphosphate + 2 Oxidized ferredoxin + H2O (R05884, EC 1.17.7.4). Catalysed by 4-hydroxy-3-methylbut-2-en-1-yl diphosphate reductase: CP981_25170.
8) Isopentenyl diphosphate <=> Dimethylallyl diphosphate (R01123, EC 5.3.3.2). Catalysed by isopentenyl-diphosphate Delta-isomerase: CP981_32385.

C10-C20 isoprenoid biosynthesis, bacteria (module M00364, complete in this genome):
1) Dimethylallyl diphosphate + Isopentenyl diphosphate => Geranyl diphosphate. Dimethylallyl diphosphate + Isopentenyl diphosphate <=> Diphosphate + Geranyl diphosphate (R01658, EC 2.5.1.1). Catalysed by geranylgeranyl diphosphate synthase, type I: CP981_29365, CP981_32440, CP981_36275.
2) Geranyl diphosphate + Isopentenyl diphosphate => trans,trans-Farnesyl diphosphate. Geranyl diphosphate + Isopentenyl diphosphate <=> Diphosphate + trans,trans-Farnesyl diphosphate (R02003, EC 2.5.1.10). Catalysed by geranylgeranyl diphosphate synthase, type I: CP981_29365, CP981_32440, CP981_36275.
3) trans,trans-Farnesyl diphosphate + Isopentenyl diphosphate => Geranylgeranyl diphosphate. trans,trans-Farnesyl diphosphate + Isopentenyl diphosphate <=> Diphosphate + Geranylgeranyl diphosphate (R02061, EC 2.5.1.29). Catalysed by geranylgeranyl diphosphate synthase, type I: CP981_29365, CP981_32440, CP981_36275.

Further reactions:
* Acetyl-CoA <=> Acetoacetyl-CoA. 2 Acetyl-CoA <=> CoA + Acetoacetyl-CoA (R00238, EC 2.3.1.9). Catalysed by acetyl-CoA C-acetyltransferase: CP981_03355, CP981_05180, CP981_11775, CP981_15675, CP981_26760, CP981_32230.
* trans-Anhydromevalonate 5-phosphate => Isopentenyl phosphate. trans-Anhydromevalonate 5-phosphate <=> Isopentenyl phosphate + CO2 (R12895, EC 4.1.1.126). Catalysed by flavin prenyltransferase: CP981_17935, CP981_36915.
* Geranyl diphosphate + Isopentenyl diphosphate => 2-cis,6-trans-Farnesyl diphosphate. Geranyl diphosphate + Isopentenyl diphosphate <=> 2-cis,6-trans-Farnesyl diphosphate + Diphosphate (R08528, EC 2.5.1.68). Catalysed by short-chain Z-isoprenyl diphosphate synthase: CP981_25010.
* 1-Hydroxy-2-methyl-2-butenyl 4-diphosphate => Dimethylallyl diphosphate. Dimethylallyl diphosphate + 2 Oxidized ferredoxin + H2O <=> 1-Hydroxy-2-methyl-2-butenyl 4-diphosphate + 2 Reduced ferredoxin + 2 H+ (R08210, EC 1.17.7.4). Catalysed by 4-hydroxy-3-methylbut-2-en-1-yl diphosphate reductase: CP981_25170.
* trans,trans-Farnesyl diphosphate => di-trans,poly-cis-Undecaprenyl diphosphate. trans,trans-Farnesyl diphosphate + 8 Isopentenyl diphosphate <=> di-trans,poly-cis-Undecaprenyl diphosphate + 8 Diphosphate (R06447, EC 2.5.1.31). Catalysed by undecaprenyl diphosphate synthase: CP981_12925.

Modules complete in this genome:
* C10-C20 isoprenoid biosynthesis, bacteria (M00364)
* C10-C20 isoprenoid biosynthesis, archaea (M00365)
* C5 isoprenoid biosynthesis, non-mevalonate pathway (M00096)
